Organism: Paenarthrobacter aurescens. Proteins placed by automatic annotation (unreviewed entries).

Sub-pathway: 7,8-dihydroneopterin triphosphate from GTP
Step 1 of 1: GTP cyclohydrolase I (EC 3.5.4.16). Genes: folE (AAU01_39620, A0A4Y3NJR1)
  GTP + H2O = 7,8-dihydroneopterin 3'-triphosphate + formate + H(+) [RHEA:17473]

Pathway: 7,8-dihydroneopterin triphosphate biosynthesis (cofactor biosynthesis) in Paenarthrobacter aurescens.
